# Streptomycin biosynthesis - Mixta gaviniae
KEGG pathway pgz00521
Organism: Mixta gaviniae (Prokaryotes > Bacteria > Enterobacteria > Mixta)
Genes are placed on KEGG's reference pathway by orthology. The organism may not use every step.
Class: Metabolism > Biosynthesis of other secondary metabolites

Streptomycin is an aminocyclitol-aminoglycoside antibiotic produced by Streptomyces griseus. Streptomycin consists of aminocyclitol (streptidine), 6-deoxyhexose (streptose), and N-methyl-L-glucosamine moieties, which are formed by independent biosynthetic pathways. All of the moieties are derived from D-glucose. The streptidine moiety is synthesized via myo-inositol, which is then oxidized at C-1 and transaminated to give scyllo-inosamine. After phosphorylation, the compound is transamidinated by arginine. The same procedure is repeated at the C-3 position. The streptose moiety is made from D-glucose via a dTDP-glucose pathway. The exact biosynthetic route for the N-methyl-L-glucosamine moiety is unknown, though the biosynthetic gene cluster have been proposed.

dTDP-L-Rha biosynthesis, Glc-1P => dTDP-L-Rha (module M00793, complete in this genome)
Step 1: D-Glucose 1-phosphate => dTDP-glucose. dTTP + D-Glucose 1-phosphate <=> Diphosphate + dTDP-glucose (R02328, EC 2.7.7.24). Catalysed by glucose-1-phosphate thymidylyltransferase: rfbA (C2E15_12755), rfbA (C2E15_20345).
Step 2: dTDP-glucose => dTDP-4-oxo-6-deoxy-D-glucose. dTDP-glucose <=> dTDP-4-oxo-6-deoxy-D-glucose + H2O (R06513, EC 4.2.1.46). Catalysed by dTDP-glucose 4,6-dehydratase: rfbB (C2E15_20350).
Step 3: dTDP-4-oxo-6-deoxy-D-glucose <=> dTDP-4-dehydro-beta-L-rhamnose (R06514, EC 5.1.3.13). Catalysed by dTDP-4-dehydrorhamnose 3,5-epimerase: rfbC (C2E15_12760).
Step 4: dTDP-4-dehydro-beta-L-rhamnose => dTDP-L-rhamnose. dTDP-L-rhamnose + NADP+ <=> dTDP-4-dehydro-beta-L-rhamnose + NADPH + H+ (R02777, EC 1.1.1.133). Catalysed by dTDP-4-dehydrorhamnose reductase: rfbD (C2E15_12765).

Further reactions
D-Glucose 1-phosphate <=> D-Glucose 6-phosphate (R08639, EC 5.4.2.2). Catalysed by phosphoglucomutase: C2E15_06600.
1D-myo-Inositol 3-phosphate => myo-Inositol. 1D-myo-Inositol 3-phosphate + H2O <=> myo-Inositol + Orthophosphate (R01187, EC 3.1.3.25). Catalysed by myo-inositol-1(or 4)-monophosphatase: C2E15_15975.
myo-Inositol => 2,4,6/3,5-Pentahydroxycyclohexanone. myo-Inositol + NAD+ <=> 2,4,6/3,5-Pentahydroxycyclohexanone + NADH + H+ (R01183, EC 1.1.1.18). Catalysed by myo-inositol 2-dehydrogenase / D-chiro-inositol 1-dehydrogenase: C2E15_01470, C2E15_08765, C2E15_12380.
D-Glucose => D-Glucose 6-phosphate. ATP + D-Glucose <=> ADP + D-Glucose 6-phosphate (R00299, EC 2.7.1.2). Catalysed by glucokinase: C2E15_15290.

Compounds on the reference map, across all species
D-Glucose; D-Glucose 6-phosphate; D-Glucose 1-phosphate; myo-Inositol; Streptomycin; dTDP-4-dehydro-beta-L-rhamnose; 2,4,6/3,5-Pentahydroxycyclohexanone; dTDP-glucose; Streptidine 6-phosphate; Streptomycin 6-phosphate; 1-Amino-1-deoxy-scyllo-inositol; Dihydrostreptomycin 6-phosphate; 1-Amino-1-deoxy-scyllo-inositol 4-phosphate; 1-Guanidino-1-deoxy-scyllo-inositol 4-phosphate; 1D-1-Guanidino-3-amino-1,3-dideoxy-scyllo-inositol; dTDP-L-rhamnose; dTDP-L-dihydrostreptose; 1D-myo-Inositol 3-phosphate; 1-Guanidino-1-deoxy-scyllo-inositol; 1D-1-Guanidino-1-deoxy-3-dehydro-scyllo-inositol; O-(1->4)-alpha-L-Dihydrostreptosyl-streptidine 6-phosphate; NDP-N-methyl-L-glucosamine; N1-Amidinostreptamine 6-phosphate; dTDP-4-oxo-6-deoxy-D-glucose

Modules complete in this genome
dTDP-L-Rha biosynthesis, Glc-1P => dTDP-L-Rha (M00793)

Related pathways
Polyketide sugar unit biosynthesis
